Organism: Deinococcus peraridilitoris DSM 19664. Proteins placed by automatic annotation (unreviewed entries).

Sub-pathway: N-formimidoyl-L-glutamate from L-histidine
Step 1 of 3: histidine ammonia-lyase (EC 4.3.1.3). Genes: hutH (Deipe_3612, L0A7K5)
  L-histidine = trans-urocanate + NH4(+) [RHEA:21232]
Step 2 of 3: urocanate hydratase (EC 4.2.1.49). Genes: hutU (Deipe_3615, L0A578)
  4-imidazolone-5-propanoate = trans-urocanate + H2O [RHEA:13101]
Step 3 of 3: imidazolonepropionase (EC 3.5.2.7). Genes: hutI (Deipe_3613, L0A595)
  4-imidazolone-5-propanoate + H2O = N-formimidoyl-L-glutamate [RHEA:23660]

Pathway: L-histidine degradation into L-glutamate (amino-acid degradation) in Deinococcus peraridilitoris DSM 19664.
